Carbohydrate metabolism

Organism: Setaria viridis
Source: Plant Reactome R-SVI-2883407; GO: carbohydrate metabolic process (GO:0005975)

Inferred computationally, by protein orthology, from the curated rice pathway; names of forms and residue numbers follow that pathway's proteins.

Parent pathway: Metabolism and regulation
Child pathways:
- CMP-KDO biosynthesis II (from D-arabinose 5-phosphate)
- Cytosolic glycolysis
- Plastid glycolysis
- Calvin cycle
- Dolichyl-diphosphooligosaccharide biosynthesis
- Stachyose biosynthesis
- Cellulose biosynthesis
- Starch biosynthesis
- Sucrose biosynthesis
- GDP-D-rhamnose biosynthesis
- GDP-L-fucose biosynthesis I (from GDP-D-mannose)
- GDP-mannose metabolism
- Peptidoglycan biosynthesis I
- UDP-D-glucuronate biosynthesis (from myo-inositol)
- UDP-D-xylose biosynthesis
- UDP-L-arabinose biosynthesis and transport
- UDP-D-apiose biosynthesis
- Fructan biosynthesis
- Galactose degradation II
- Glycerol degradation I
- Mannose degradation
- Trehalose biosynthesis I
- Trehalose degradation II
- Xylan biosynthesis
- Xyloglucan biosynthesis
- Xylogalacturonan biosynthesis
- Xylose degradation

Members (sub-pathways included) (182): LOC117833150, LOC117833780, LOC117834135, LOC117834693, LOC117835742, LOC117835855, LOC117835856, LOC117836213, LOC117836241, LOC117836359, LOC117837109, LOC117837334, LOC117837357, LOC117837615, LOC117837626, LOC117837837, LOC117837881, LOC117837886, LOC117838068, LOC117838151, LOC117838247, LOC117838263, LOC117838367, LOC117838388, LOC117838405, LOC117838479, LOC117838561, LOC117838618, LOC117838823, LOC117838929, LOC117838981, LOC117838988, LOC117839023, LOC117839247, LOC117839364, LOC117840065, LOC117840419, LOC117840429, LOC117840523, LOC117840640, LOC117840653, LOC117840869, LOC117841003, LOC117841045, LOC117841692, LOC117842050, LOC117842288, LOC117842444, LOC117842753, LOC117842800, LOC117843055, LOC117843130, LOC117843366, LOC117843523, LOC117843611, LOC117843626, LOC117843628, LOC117843713, LOC117843791, LOC117844220, LOC117844507, LOC117844534, LOC117844562, LOC117844599, LOC117844679, LOC117844869, LOC117845004, LOC117845068, LOC117845106, LOC117845213, LOC117845381, LOC117845430, LOC117845454, LOC117845549, LOC117845954, LOC117846005, LOC117846063, LOC117846193, LOC117846294, LOC117846586, LOC117846990, LOC117846999, LOC117848402, LOC117848559, LOC117848685, LOC117848836, LOC117849130, LOC117849450, LOC117849548, LOC117849684, LOC117849752, LOC117849783, LOC117849831, LOC117849859, LOC117849939, LOC117850089, LOC117850109, LOC117850175, LOC117850317, LOC117850422, LOC117850448, LOC117850525, LOC117850718, LOC117850897, LOC117850982, LOC117851287, LOC117851289, LOC117851359, LOC117851455, LOC117851816, LOC117852177, LOC117852202, LOC117852210, LOC117852282, LOC117852288, LOC117852392, LOC117852393, LOC117852547, LOC117852648, LOC117852695, LOC117853033, LOC117853059, LOC117853299, LOC117853309, LOC117853325, LOC117853709, LOC117853883, LOC117854042, LOC117854081, LOC117854082, LOC117854880, LOC117856538, LOC117856847, LOC117857168, LOC117857342, LOC117857465, LOC117857684, LOC117857715, LOC117857790, LOC117857862, LOC117857867, LOC117858115, LOC117858211, LOC117858255, LOC117858285, LOC117858406, LOC117858500, LOC117858624, LOC117859765, LOC117859773, LOC117860441, LOC117860446, LOC117860485, LOC117860571, LOC117860976, LOC117861008, LOC117861210, LOC117861538, LOC117861806, LOC117862160, LOC117862439, LOC117863422, LOC117863461, LOC117863891, LOC117864049, LOC117864094, LOC117864337, LOC117864490, LOC117864519, LOC117865071, LOC117865261, LOC117865872, LOC117866185, LOC117866293, LOC117866435, LOC117866516, LOC117866933, LOC117866936, LOC117866938, LOC117867061, SEVIR_6G034800v2, SEVIR_7G323500v2